L-phenylalanine biosynthesis in Flavobacterium laiguense

Class: Amino-acid biosynthesis. Proteins placed by automatic annotation (unreviewed entries).

Sub-pathway: phenylpyruvate from prephenate
Step 1 of 1: prephenate dehydratase (EC 4.2.1.51). Genes: DB891_13355 (A0A2U1JST7)
  prephenate + H(+) = 3-phenylpyruvate + CO2 + H2O [RHEA:21648]
